TFRC
Organism: Ovis aries

Ligands in cell-cell communication lists:
TF: listed by ConnectomeDB2025; inferred from the human pair; PMID 12210842, 15056661, 6268632, 6270680